A KEGG organism pathway
Organism: Penicillium rubens (Eukaryotes > Fungi > Ascomycetes > Eurotiomycetes)
Projected from a reference pathway through KEGG orthologs, so not all of it need apply to this organism.

[Reaction sequence 1]
1) alpha-D-Glucose => alpha-D-Glucose 6-phosphate. ATP + alpha-D-Glucose <=> ADP + alpha-D-Glucose 6-phosphate (R01786, EC 2.7.1.1). Catalysed by hexokinase: N7525_004038, N7525_005393, N7525_006968, N7525_009681, N7525_009851.
2) alpha-D-Glucose 6-phosphate <=> D-Fructose 6-phosphate (R13199, EC 5.3.1.9). Catalysed by glucose-6-phosphate isomerase: N7525_004388.
3) D-Fructose 6-phosphate => D-Fructose 1,6-bisphosphate. ATP + D-Fructose 6-phosphate <=> ADP + D-Fructose 1,6-bisphosphate (R00756, EC 2.7.1.11). Catalysed by 6-phosphofructokinase 1: N7525_001252.
4) D-Fructose 1,6-bisphosphate <=> Glycerone phosphate + D-Glyceraldehyde 3-phosphate (R01068, EC 4.1.2.13). Catalysed by fructose-bisphosphate aldolase, class II: N7525_000853, N7525_007579, N7525_009369.
5) Glycerone phosphate <=> D-Glyceraldehyde 3-phosphate. D-Glyceraldehyde 3-phosphate <=> Glycerone phosphate (R01015, EC 5.3.1.1). Catalysed by triosephosphate isomerase (TIM): N7525_004232, N7525_006850.
6) D-Glyceraldehyde 3-phosphate <=> 3-Phospho-D-glyceroyl phosphate. D-Glyceraldehyde 3-phosphate + Orthophosphate + NAD+ <=> 3-Phospho-D-glyceroyl phosphate + NADH + H+ (R01061, EC 1.2.1.12). Catalysed by glyceraldehyde 3-phosphate dehydrogenase (phosphorylating): N7525_008001.
7) 3-Phospho-D-glyceroyl phosphate <=> 3-Phospho-D-glycerate. ATP + 3-Phospho-D-glycerate <=> ADP + 3-Phospho-D-glyceroyl phosphate (R01512, EC 2.7.2.3). Catalysed by phosphoglycerate kinase: N7525_011148.
8) 3-Phospho-D-glycerate <=> 2-Phospho-D-glycerate. 2-Phospho-D-glycerate <=> 3-Phospho-D-glycerate (R01518, EC 5.4.2.12). Catalysed by 2,3-bisphosphoglycerate-independent phosphoglycerate mutase: N7525_001011.
9) 2-Phospho-D-glycerate <=> Phosphoenolpyruvate. 2-Phospho-D-glycerate <=> Phosphoenolpyruvate + H2O (R00658, EC 4.2.1.11). Catalysed by enolase 1/2/3: N7525_000172.
10) Phosphoenolpyruvate => Pyruvate. ATP + Pyruvate <=> ADP + Phosphoenolpyruvate (R00200, EC 2.7.1.40). Catalysed by pyruvate kinase: N7525_000412.

[Reaction sequence 2]
1) Oxaloacetate => Phosphoenolpyruvate. ATP + Oxaloacetate <=> ADP + Phosphoenolpyruvate + CO2 (R00341, EC 4.1.1.49). Catalysed by phosphoenolpyruvate carboxykinase (ATP): N7525_001631.
2) Phosphoenolpyruvate <=> 2-Phospho-D-glycerate. Reaction R00658 (N7525_000172), as in step 9 of reaction sequence 1.
3) 2-Phospho-D-glycerate <=> 3-Phospho-D-glycerate. Reaction R01518 (N7525_001011), as in step 8 of reaction sequence 1.
4) 3-Phospho-D-glycerate <=> 3-Phospho-D-glyceroyl phosphate. Reaction R01512 (N7525_011148), as in step 7 of reaction sequence 1.
5) 3-Phospho-D-glyceroyl phosphate <=> D-Glyceraldehyde 3-phosphate. Reaction R01061 (N7525_008001), as in step 6 of reaction sequence 1.
6) D-Glyceraldehyde 3-phosphate <=> Glycerone phosphate. Reaction R01015 (N7525_004232, N7525_006850), as in step 5 of reaction sequence 1.
7) Glycerone phosphate + D-Glyceraldehyde 3-phosphate <=> D-Fructose 1,6-bisphosphate. Reaction R01068 (N7525_000853, N7525_007579, N7525_009369), as in step 4 of reaction sequence 1.
8) D-Fructose 1,6-bisphosphate => D-Fructose 6-phosphate. D-Fructose 1,6-bisphosphate + H2O <=> D-Fructose 6-phosphate + Orthophosphate (R00762, EC 3.1.3.11). Catalysed by fructose-1,6-bisphosphatase I: N7525_005649.

[Reaction sequence 3]
1) Pyruvate + Thiamin diphosphate => 2-(alpha-Hydroxyethyl)thiamine diphosphate. Pyruvate + Thiamin diphosphate <=> 2-(alpha-Hydroxyethyl)thiamine diphosphate + CO2 (R00014, EC 1.2.4.1, 4.1.1.1). Catalysed by pyruvate dehydrogenase E1 component subunit alpha: N7525_001979, N7525_005159; pyruvate dehydrogenase E1 component subunit beta: N7525_000067; pyruvate decarboxylase: N7525_000829, N7525_002751, N7525_003246, N7525_010351.
2) 2-(alpha-Hydroxyethyl)thiamine diphosphate + Enzyme N6-(lipoyl)lysine <=> [Dihydrolipoyllysine-residue acetyltransferase] S-acetyldihydrolipoyllysine + Thiamin diphosphate (R03270, EC 1.2.4.1). Catalysed by pyruvate dehydrogenase E1 component subunit alpha: N7525_001979, N7525_005159; pyruvate dehydrogenase E1 component subunit beta: N7525_000067.
3) [Dihydrolipoyllysine-residue acetyltransferase] S-acetyldihydrolipoyllysine <=> Acetyl-CoA + Enzyme N6-(dihydrolipoyl)lysine. Acetyl-CoA + Enzyme N6-(dihydrolipoyl)lysine <=> CoA + [Dihydrolipoyllysine-residue acetyltransferase] S-acetyldihydrolipoyllysine (R02569, EC 2.3.1.12). Catalysed by pyruvate dehydrogenase E2 component (dihydrolipoyllysine-residue acetyltransferase): N7525_008618.
- Alternative to steps 1-3: Pyruvate => Acetyl-CoA. Pyruvate + CoA + NAD+ <=> Acetyl-CoA + CO2 + NADH + H+ (R00209, EC 1.2.1.104). Catalysed by pyruvate dehydrogenase E1 component subunit alpha: N7525_001979, N7525_005159; pyruvate dehydrogenase E1 component subunit beta: N7525_000067; dihydrolipoyl dehydrogenase: N7525_008904; pyruvate dehydrogenase E2 component (dihydrolipoyllysine-residue acetyltransferase): N7525_008618.
4) Enzyme N6-(dihydrolipoyl)lysine <=> Enzyme N6-(lipoyl)lysine. Enzyme N6-(dihydrolipoyl)lysine + NAD+ <=> Enzyme N6-(lipoyl)lysine + NADH + H+ (R07618, EC 1.8.1.4). Catalysed by dihydrolipoyl dehydrogenase: N7525_008904.

[Further reactions]
- alpha-D-Glucose <=> beta-D-Glucose (R01602, EC 5.1.3.3). Catalysed by aldose 1-epimerase: N7525_002594, N7525_009268, N7525_009354.
- beta-D-Glucose => beta-D-Glucose 6-phosphate. ATP + beta-D-Glucose <=> ADP + beta-D-Glucose 6-phosphate (R01600, EC 2.7.1.1). Catalysed by hexokinase: N7525_004038, N7525_005393, N7525_006968, N7525_009681, N7525_009851.
- alpha-D-Glucose 6-phosphate <=> beta-D-Glucose 6-phosphate (R02739, EC 5.1.3.15, 5.3.1.9). Catalysed by glucose-6-phosphate 1-epimerase: N7525_000693; glucose-6-phosphate isomerase: N7525_004388.
- alpha-D-Glucose 6-phosphate <=> beta-D-Fructose 6-phosphate (R02740, EC 5.3.1.9). Catalysed by glucose-6-phosphate isomerase: N7525_004388.
- Acetate => Acetyl-CoA. ATP + Acetate + CoA <=> AMP + Diphosphate + Acetyl-CoA (R00235, EC 6.2.1.1). Catalysed by acetyl-CoA synthetase: N7525_005564.
- 2-(alpha-Hydroxyethyl)thiamine diphosphate => Acetaldehyde. Acetaldehyde + Thiamin diphosphate <=> 2-(alpha-Hydroxyethyl)thiamine diphosphate (R00755, EC 4.1.1.1). Catalysed by pyruvate decarboxylase: N7525_000829, N7525_002751, N7525_003246, N7525_010351.
- Acetaldehyde <=> Acetate. Acetaldehyde + NAD+ + H2O <=> Acetate + NADH + H+ (R00710, EC 1.2.1.3). Catalysed by aldehyde dehydrogenase (NAD+): N7525_000106, N7525_000110, N7525_000714, N7525_003916, N7525_004431, N7525_004614, N7525_009501, N7525_010133.
- Ethanol <=> Acetaldehyde. Ethanol + NADP+ <=> Acetaldehyde + NADPH + H+ (R00746, EC 1.1.1.2). Catalysed by alcohol dehydrogenase (NADP+): N7525_000916, N7525_005301, N7525_007799, N7525_008407, N7525_008842, N7525_011295, N7525_011583.
- Ethanol <=> Acetaldehyde. Ethanol + NAD+ <=> Acetaldehyde + NADH + H+ (R00754, EC 1.1.1.1). Catalysed by S-(hydroxymethyl)glutathione dehydrogenase / alcohol dehydrogenase: N7525_003015, N7525_003894, N7525_010221; alcohol dehydrogenase, propanol-preferring: N7525_001258, N7525_001512, N7525_001847, N7525_002331, N7525_006281, N7525_006583, N7525_007491, N7525_008695.
- D-Glucose 1-phosphate <=> alpha-D-Glucose 6-phosphate (R00959, EC 5.4.2.2). Catalysed by phosphoglucomutase: N7525_000838, N7525_008876.

The pathway described above: Glycolysis / Gluconeogenesis - Penicillium rubens
KEGG pathway pcs00010
Class: Metabolism > Carbohydrate metabolism

[Modules complete in this genome]
- Glycolysis, core module involving three-carbon compounds (M00002)
- Gluconeogenesis, oxaloacetate => fructose-6P (M00003)
- Glycolysis (Embden-Meyerhof pathway), glucose => pyruvate (M00001)
- Pyruvate oxidation, pyruvate => acetyl-CoA (M00307)
